4 hydroxyphenylacetate catabolism in Sphingobium xenophagum NBRC 107872
Subsystem of EMBL GEMs Sphingobium xenophagum NBRC 107872, a genome-scale metabolic model of Sphingobium xenophagum NBRC 107872. It holds 5 reactions and 1 gene.
The model file names no subsystems; reactions are grouped by the subsystem or pathway that their identifiers have in BiGG, VMH, KEGG or MetaCyc, so a group may be only a fragment of its pathway.

reaction | equation | compartment | EC | gene rule | PMID
5 carboxymethyl 2 hydroxymuconate delta isomerase | 5-Carboxymethyl-2-hydroxymuconate → 5-Carboxy-2-oxohept-3-enedioate | cytosol | 5.3.3.10 | - | -
5 carboxy 2 oxohept 3 enedioate decarboxylation | H+ + 5-Carboxy-2-oxohept-3-enedioate → CO2 + 2-Hydroxyhepta-2-4-dienedioate | cytosol | - | CJD35_RS15580 [WP_017180920_1] | -
2hh24dd hydratase | H2O + 2-Hydroxyhepta-2-4-dienedioate → 4-Hydroxy-2-ketopimelate | cytosol | - | - | -
4h2kpi Lyase | 4-Hydroxy-2-ketopimelate → Pyruvate + Succinic semialdehyde | cytosol | 4.1.2.52 | - | -
3 4 dihydroxyphenylacetate 2 3 dioxygenase | O2 + 3-4-Dihydroxyphenylacetate → H+ + 2-Hydroxy-5-carboxymethylmuconate-Semialdehyde | cytosol | 1.13.11.15 | - | -